A KEGG organism pathway
Organism: Hydrogenobacter thermophilus (Prokaryotes > Bacteria > Aquificota > Hydrogenobacter)
The steps and any description are KEGG's general ones. This genome's genes are matched to them by orthology.

Reactions
- L-Glutamate => L-Glutamyl 5-phosphate. ATP + L-Glutamate <=> ADP + L-Glutamyl 5-phosphate (R00239, EC 2.7.2.11). Catalysed by glutamate 5-kinase: Hydth_1833.
- L-Glutamyl 5-phosphate => L-Glutamate 5-semialdehyde. L-Glutamate 5-semialdehyde + Orthophosphate + NADP+ <=> L-Glutamyl 5-phosphate + NADPH + H+ (R03313, EC 1.2.1.41). Catalysed by glutamate-5-semialdehyde dehydrogenase: Hydth_0038.

This pathway is Carbapenem biosynthesis - Hydrogenobacter thermophilus.
KEGG pathway hte00332
Class: Metabolism > Biosynthesis of other secondary metabolites
